Organism: Salvia bowleyana
Source: MapMan bin assignment (PLAZA 5.0)

Genes assigned to this bin (6):
SalBow1G6921, SalBow2G1596, SalBow2G3158, SalBow2G3405, SalBow4G1627, SalBow4G2084

MapMan bin: Nutrient uptake > metal homeostasis > copper > uptake transport > copper transporter (COPT)
Identifier: 25.4.3.2.1
Parent bin: Nutrient uptake > metal homeostasis > copper > uptake transport
